EMBL GEMs Thalassobius gelatinovorus CECT 4357: Nitrogen metabolism
Organism: Thalassobius gelatinovorus CECT 4357
8 reactions and 10 genes.
The model file names no subsystems; reactions are grouped by the subsystem or pathway that their identifiers have in BiGG, VMH, KEGG or MetaCyc, so a group may be only a fragment of its pathway.

- Allantoin + H2O => Allantoate + H+ in the cytosol. Allantoinase (EC 3.5.2.5), encoded by WP_058261373.1 or WP_058263339.1.
- Cyanate + 3 H+ + Bicarbonate => 2 CO2 + Ammonium in the cytosol. Cyanate aminohydrolase (EC 4.2.1.104), encoded by WP_058261701.1.
- 2-Oxoglutarate + L-Glutamine + 2 H+ + 2 Reduced ferredoxin => 2 L-Glutamate + 2 Oxidized ferredoxin in the cytosol. L-glutamate ferredoxin oxidoreductase (EC 1.4.7.1), encoded by WP_058261513.1.
- CO2 + 5,10-Methylenetetrahydrofolate + NADH + Ammonium => Glycine + NAD+ + 5,6,7,8-Tetrahydrofolate in the cytosol. GLYCL 2 (EC 2.1.2.10), encoded by WP_058261599.1 or WP_058261949.1.
- CO2 + H2O <=> Carbonic acid in the cytosol. Carboxylic acid dissociation, encoded by WP_058262552.1.
- NADPH + 2 Nitric oxide + 2 O2 => H+ + NADP+ + 2 Nitrate in the cytosol. Nitric oxide dioxygenase (EC 1.14.12.17), encoded by WP_058264269.1.
- 2 H+ + Nitrate + 2 Reduced ferredoxin => H2O + Nitrite + 2 Oxidized ferredoxin in the cytosol. Ferredoxin-nitrate reductase (EC 1.7.7.2), encoded by WP_058264266.1.
- 2 H+ + H2O + (-)-Ureidoglycolate => CO2 + Glyoxylate + 2 Ammonium in the cytosol. Ureidoglycolate hydrolase (EC 3.5.3.19), encoded by WP_058261371.1.